protein > synthesis > ribosomal protein > prokaryotic > chloroplast > 30S subunit > S18
Eucalyptus grandis, MapMan bin assignment (MapMan 3, Phytozome 201)

Identifier: 29.2.1.1.1.1.18
Parent bin: protein > synthesis > ribosomal protein > prokaryotic > chloroplast > 30S subunit

Genes assigned to this bin (1):
- EUGRSUZ_E01044
